Cell wall organisation > pectin > modification and degradation
Zostera marina, MapMan bin assignment (PLAZA 5.0)

Identifier: 21.3.5
Parent bin: Cell wall organisation > pectin
Child terms with annotated genes: Cell wall organisation > pectin > modification and degradation > polygalacturonase activities (6); Cell wall organisation > pectin > modification and degradation > pectate lyase (14); Cell wall organisation > pectin > modification and degradation > pectin acetylesterase (11)

Cell wall organisation > pectin > modification and degradation > polygalacturonase activities (6):
Zosma03g22460, Zosma01g32000, Zosma06g18050, Zosma01g06940, Zosma01g01730, Zosma03g22470

Cell wall organisation > pectin > modification and degradation > pectate lyase (14):
- Zosma01g05480
- Zosma02g12950
- Zosma03g27420
- Zosma04g00780
- Zosma04g00790
- Zosma04g00810
- Zosma04g03420
- Zosma04g23370
- Zosma05g05780
- Zosma05g24740
- Zosma05g27390
- Zosma05g27420
- Zosma05g32440
- Zosma06g15030

Cell wall organisation > pectin > modification and degradation > pectin acetylesterase (11):
Zosma02g05520, Zosma02g05530, Zosma02g25300, Zosma03g08500, Zosma03g08530, Zosma03g11270, Zosma04g12130, Zosma06g03520, Zosma06g25070, Zosma06g25080, Zosma213g00140
